(S)-3-hydroxy-3-methylglutaryl-CoA degradation in Penicillium brasilianum

Class: Metabolic intermediate metabolism. Proteins placed by automatic annotation (unreviewed entries).

Sub-pathway: acetoacetate from (S)-3-hydroxy-3-methylglutaryl-CoA
Step 1 of 1: hydroxymethylglutaryl-CoA lyase (EC 4.1.3.4). Genes: PMG11_00080 (A0A0F7TDY9), PMG11_02801 (A0A0F7TJ36)
  (3S)-3-hydroxy-3-methylglutaryl-CoA = acetoacetate + acetyl-CoA [RHEA:24404]
